Organism: Eremothecium gossypii ATCC 10895. Proteins placed by automatic annotation (unreviewed entries).

Sub-pathway: (R)-lactate from methylglyoxal
Step 2 of 2: hydroxyacylglutathione hydrolase (EC 3.1.2.6). Genes: AGOS_ACR084C (Q75C33)
  an S-(2-hydroxyacyl)glutathione + H2O = a 2-hydroxy carboxylate + glutathione + H(+) [RHEA:21864]
  (R)-S-lactoylglutathione + H2O = (R)-lactate + glutathione + H(+) [RHEA:25245]

Pathway: methylglyoxal degradation (secondary metabolite metabolism) in Eremothecium gossypii ATCC 10895.
